pAo_NRRL_5592 (panAsp-GEM), a genome-scale metabolic model of Aspergillus oryzae: subsystems with one or two reactions

Galactonic acid/Galactonate metabolism
- D-galactose + NAD(+) → D-galactono-1,4-lactone + NADH in the cytoplasm. Galactose 1-dehydrogenase (EC 1.1.1.48), encoded by cluster_2440 or cluster_455.
- D-galactonate ⇌ 2-dehydro-3-deoxy-D-galactonate + H2O in the cytoplasm. Galatonate dehydratase (EC 4.2.1.6), encoded by cluster_6490.

Cyanoamino acid metabolism
- gamma-amino-gamma-cyanobutanoate + 2 H2O → L-glutamate + NH3 in the cytoplasm. Nitrilase (EC 3.5.5.1), encoded by cluster_13072 or cluster_2168 or cluster_3517.
- alpha-aminopropiononitrile + 2 H2O → L-alanine + NH3 in the cytoplasm. Nitrilase (EC 3.5.5.1), encoded by cluster_13072 or cluster_2168 or cluster_3517.

Protein formation
- 0.095 L-alanine + 0.044 L-arginine + 0.046 L-asparagine + 0.046 L-aspartate + 0.011 L-cysteine + 0.08 L-glutamine + 0.08 L-glutamate + 0.094 glycine + 0.02 L-histidine + 0.045 L-isoleucine + 0.069 L-leucine + 0.057 L-lysine + 0.014 L-methionine + 0.031 L-phenylalanine + 0.047 L-proline + 0.066 L-serine + 0.048 L-threonine + 0.018 L-tryptophan + 0.028 L-tyrosine + 0.064 L-valine → protein in the cytoplasm. Protein formation, no gene assigned.

RNA formation
- 0.256 ATP + 0.196 CTP + 0.286 GTP + 0.262 UTP → ribonucleic acids in the cytoplasm. RNA formation, no gene assigned.

DNA formation
- 0.242 dATP + 0.258 dCTP + 0.258 dGTP + 0.242 dTTP → deoxyribonucleic acids in the cytoplasm. DNA formation, no gene assigned.

Acyl-ACP formation
- 0.272 palmitoyl-[acp] + 0.0051 hexadecenoyl-[acp] + 0.0304 stearoyl-[acp] + 0.1534 oleoyl-[acp] + 0.7077 octadecatrienoyl-[acp] → acyl-[acp] in the cytoplasm. Acyl-[acp] formation, no gene assigned.
- 0.5856 palmitoyl-[acp] + 0.0144 hexadecenoyl-[acp] + 0.0543 stearoyl-[acp] + 0.4261 oleoyl-[acp] + 2.0498 octadecatrienoyl-[acp] → acyl-[acp] (for phospholipids) in the cytoplasm. Acyl-[acp] formation (for phospholipids), no gene assigned.

Free fatty acid formation
- acyl-[acp] → free fatty acids + acyl-carrier protein in the cytoplasm. Free fatty acid formation, no gene assigned.

Biomass formation
- 1.5145 1,3-beta-D-glucan + 49 ATP + 0.40759 chitin + 0.02836 deoxyribonucleic acids + 0.01365 free fatty acids + 0.08952 glycerol + 0.00212 glycogen + 0.21333 D-mannitol + 0.00903 phosphatidylamine + 0.03356 phosphatidylcholines + 0.01468 phosphatidylethanolamines + 3.5008 protein + 0.00564 phosphatidylserine + 0.18259 ribonucleic acids + 0.02617 triglycerides + Cofactor → 49 ADP + biomass + 49 phosphate in the cytoplasm. Biomass formation, no gene assigned.

Amylase formation
- 0.078 L-alanine + 0.021 L-arginine + 0.054 L-asparagine + 0.086 L-aspartate + 4 ATP + 0.019 L-cysteine + 0.04 L-glutamine + 0.025 L-glutamate + 0.086 glycine + 0.015 L-histidine + 0.059 L-isoleucine + 0.071 L-leucine + 0.042 L-lysine + 0.019 L-methionine + 0.029 L-phenylalanine + 0.042 L-proline + 0.075 L-serine + 0.082 L-threonine + 0.021 L-tryptophan + 0.073 L-tyrosine + 0.065 L-valine → 4 ADP + alpha-amylase + 4 phosphate in the cytoplasm. Amylase formation, no gene assigned.

Protein+Amylase production
- 0.123 L-alanine + 0.051 L-arginine + 0.065 L-asparagine + 0.076 L-aspartate + 5.412 ATP + 0.018 L-cysteine + 0.094 L-glutamine + 0.089 L-glutamate + 0.124 glycine + 0.025 L-histidine + 0.066 L-isoleucine + 0.094 L-leucine + 0.072 L-lysine + 0.021 L-methionine + 0.041 L-phenylalanine + 0.062 L-proline + 0.092 L-serine + 0.077 L-threonine + 0.025 L-tryptophan + 0.054 L-tyrosine + 0.087 L-valine → 5.412 ADP + 5.412 phosphate + protein for biomass and amylase in the cytoplasm. Protein+Amylase production, no gene assigned.

Maintenance requirements (non-growth associated)
- ATP + H2O → ADP + phosphate in the cytoplasm. Maintenance requirements (non-growth associated), no gene assigned.

Glycerol phosphate shuttle
- sn-glycerol 3-phosphate [cytoplasm] → sn-glycerol 3-phosphate [mitochondrion]. Glycerol phosphate shuttle, no gene assigned.

Malate-Aspartate shuttle
- L-glutamate [cytoplasm] + L-aspartate [mitochondrion] ⇌ L-aspartate [cytoplasm] + L-glutamate [mitochondrion]. Aspartate shuttle, no gene assigned.
- (S)-malate [cytoplasm] + 2-oxoglutarate [mitochondrion] ⇌ 2-oxoglutarate [cytoplasm] + (S)-malate [mitochondrion]. Malate shuttle, no gene assigned.

Carnitine shuttle
- O-acetylcarnitine [cytoplasm] + carnitine [mitochondrion] → carnitine [cytoplasm] + O-acetylcarnitine [mitochondrion]. Carnitine carrier, encoded by cluster_12758.